L-tryptophan biosynthesis in Bifidobacterium canis

Class: Amino-acid biosynthesis. Proteins placed by automatic annotation (unreviewed entries).

Sub-pathway: L-tryptophan from chorismate
Step 1 of 5: anthranilate synthase (EC 4.1.3.27). Genes: trpE (GSD1FS_1553, A0A7K1J6A0)
  chorismate + L-glutamine = anthranilate + pyruvate + L-glutamate + H(+) [RHEA:21732]
Step 2 of 5: anthranilate phosphoribosyltransferase (EC 2.4.2.18). Genes: trpD (GSD1FS_0182, A0A7K1J2M0)
  N-(5-phospho-beta-D-ribosyl)anthranilate + diphosphate = 5-phospho-alpha-D-ribose 1-diphosphate + anthranilate [RHEA:11768]
Step 5 of 5: tryptophan synthase (EC 4.2.1.20). Genes: trpA (GSD1FS_1546, A0A7K1J6N4)
  (1S,2R)-1-C-(indol-3-yl)glycerol 3-phosphate + L-serine = D-glyceraldehyde 3-phosphate + L-tryptophan + H2O [RHEA:10532]
Step 5 of 5: tryptophan synthase (EC 4.2.1.20); indole-3-glycerol-phosphate synthase (EC 4.1.1.48). Genes: trpC (GSD1FS_1547, A0A7K1J6W2)
  (1S,2R)-1-C-(indol-3-yl)glycerol 3-phosphate + L-serine = D-glyceraldehyde 3-phosphate + L-tryptophan + H2O [RHEA:10532]
  1-(2-carboxyphenylamino)-1-deoxy-D-ribulose 5-phosphate + H(+) = (1S,2R)-1-C-(indol-3-yl)glycerol 3-phosphate + CO2 + H2O [RHEA:23476]
